External stimuli response > light > UV-A/blue light > phototropin-mediated photoperception
Oropetium thomaeum, MapMan bin assignment (PLAZA 5.0)

Identifier: 26.1.2.2
Parent bin: External stimuli response > light > UV-A/blue light
Child terms with annotated genes: External stimuli response > light > UV-A/blue light > phototropin-mediated photoperception > phototropin photoreceptor (2); External stimuli response > light > UV-A/blue light > phototropin-mediated photoperception > phototropin signalling factor (PKS) (3)

External stimuli response > light > UV-A/blue light > phototropin-mediated photoperception > phototropin photoreceptor (2):
Ot_Chr6_g08955, Ot_Chr2_g22227

External stimuli response > light > UV-A/blue light > phototropin-mediated photoperception > phototropin signalling factor (PKS) (3):
Ot_Chr1_g20960, Ot_Chr3_g09685, Ot_Chr4_g00248
